Pathway: Citrate cycle (TCA cycle) - Harmonia axyridis (harlequin ladybird)
KEGG pathway haxr00020
Organism: Harmonia axyridis (harlequin ladybird) (Eukaryotes > Animals > Insects > Coleoptera)
The steps and any description are KEGG's general ones. This genome's genes are matched to them by orthology.
Only part of this genome's gene assignments is listed here.
Class: Metabolism > Carbohydrate metabolism

The citrate cycle (TCA cycle, Krebs cycle) is an important aerobic pathway for the final steps of the oxidation of carbohydrates and fatty acids. The cycle starts with acetyl-CoA, the activated form of acetate, derived from glycolysis and pyruvate oxidation for carbohydrates and from beta oxidation of fatty acids. The two-carbon acetyl group in acetyl-CoA is transferred to the four-carbon compound of oxaloacetate to form the six-carbon compound of citrate. In a series of reactions two carbons in citrate are oxidized to CO2 and the reaction pathway supplies NADH for use in the oxidative phosphorylation and other metabolic processes. The pathway also supplies important precursor metabolites including 2-oxoglutarate. At the end of the cycle the remaining four-carbon part is transformed back to oxaloacetate. According to the genome sequence data, many organisms seem to lack genes for the full cycle, but contain genes for specific segments.

## Citrate cycle, second carbon oxidation, 2-oxoglutarate => oxaloacetate (module M00011, complete in this genome)
Step 1: 2-Oxoglutarate + Enzyme N6-(lipoyl)lysine => [Dihydrolipoyllysine-residue succinyltransferase] S-succinyldihydrolipoyllysine. 2-Oxoglutarate + Thiamin diphosphate <=> 3-Carboxy-1-hydroxypropyl-ThPP + CO2 (R00621, EC 1.2.4.2). Catalysed by 2-oxoglutarate dehydrogenase E1 component: Nc73EF (123679235). Then: 3-Carboxy-1-hydroxypropyl-ThPP + Enzyme N6-(lipoyl)lysine <=> [Dihydrolipoyllysine-residue succinyltransferase] S-succinyldihydrolipoyllysine + Thiamin diphosphate (R03316, EC 1.2.4.2). Catalysed by 2-oxoglutarate dehydrogenase E1 component: Nc73EF. Alternatively: 2-Oxoglutarate + Enzyme N6-(lipoyl)lysine <=> [Dihydrolipoyllysine-residue succinyltransferase] S-succinyldihydrolipoyllysine + CO2 (R01700, EC 1.2.4.2). Catalysed by 2-oxoglutarate dehydrogenase E1 component: Nc73EF.
Step 2: [Dihydrolipoyllysine-residue succinyltransferase] S-succinyldihydrolipoyllysine <=> Succinyl-CoA + Enzyme N6-(dihydrolipoyl)lysine. Succinyl-CoA + Enzyme N6-(dihydrolipoyl)lysine <=> CoA + [Dihydrolipoyllysine-residue succinyltransferase] S-succinyldihydrolipoyllysine (R02570, EC 2.3.1.61). Catalysed by 2-oxoglutarate dehydrogenase E2 component (dihydrolipoamide succinyltransferase): 123670702.
Step 3: Enzyme N6-(dihydrolipoyl)lysine <=> Enzyme N6-(lipoyl)lysine. Enzyme N6-(dihydrolipoyl)lysine + NAD+ <=> Enzyme N6-(lipoyl)lysine + NADH + H+ (R07618, EC 1.8.1.4). Catalysed by dihydrolipoyl dehydrogenase: 123680092.
Step 4: Succinyl-CoA <=> Succinate. GTP + Succinate + CoA <=> GDP + Orthophosphate + Succinyl-CoA (R00432, EC 6.2.1.4). Catalysed by succinyl-CoA synthetase alpha subunit: Scsalpha1 (123686313); succinyl-CoA synthetase beta subunit: ScsbetaA (123677385). Alternatively: ITP + Succinate + CoA <=> IDP + Orthophosphate + Succinyl-CoA (R00727, EC 6.2.1.4). Catalysed by succinyl-CoA synthetase alpha subunit: Scsalpha1; succinyl-CoA synthetase beta subunit: ScsbetaA.
Step 5: Succinate <=> Fumarate. Quinone + Succinate <=> Hydroquinone + Fumarate (R02164, EC 1.3.5.1). Catalysed by succinate dehydrogenase (ubiquinone) flavoprotein subunit: SdhA (123682754); succinate dehydrogenase (ubiquinone) iron-sulfur subunit: SdhB (123680694); succinate dehydrogenase (ubiquinone) membrane anchor subunit: SdhD (123679166).
Step 6: Fumarate <=> (S)-Malate. (S)-Malate <=> Fumarate + H2O (R01082, EC 4.2.1.2). Catalysed by fumarate hydratase, class II: 123678484.
Step 7: (S)-Malate <=> Oxaloacetate. (S)-Malate + NAD+ <=> Oxaloacetate + NADH + H+ (R00342, EC 1.1.1.37). Catalysed by malate dehydrogenase: Mdh1 (123685484); malate dehydrogenase: 123680152, 123681621.

## Citrate cycle, first carbon oxidation, oxaloacetate => 2-oxoglutarate (module M00010, complete in this genome)
Step 1: Oxaloacetate + Acetyl-CoA <=> Citrate. Citrate + CoA <=> Acetyl-CoA + H2O + Oxaloacetate (R00351, EC 2.3.3.1). Catalysed by citrate synthase: kdn (123678977).
Step 2: Citrate <=> Isocitrate. Reaction R01325 then R01900 or R01324.
Step 3: Isocitrate => 2-Oxoglutarate. Isocitrate + NADP+ <=> Oxalosuccinate + NADPH + H+ (R01899, EC 1.1.1.42). Catalysed by isocitrate dehydrogenase: 123679265, 123681071. Then: Oxalosuccinate <=> 2-Oxoglutarate + CO2 (R00268, EC 1.1.1.42). Catalysed by isocitrate dehydrogenase: 123679265, 123681071. Alternatively: Isocitrate + NADP+ <=> 2-Oxoglutarate + CO2 + NADPH + H+ (R00267, EC 1.1.1.42). Catalysed by isocitrate dehydrogenase: 123679265, 123681071. Alternatively: Isocitrate + NAD+ <=> 2-Oxoglutarate + CO2 + NADH + H+ (R00709, EC 1.1.1.41). Catalysed by isocitrate dehydrogenase (NAD+): Idh3a (123676221).

## Further reactions
  Pyruvate + Thiamin diphosphate => 2-(alpha-Hydroxyethyl)thiamine diphosphate. Pyruvate + Thiamin diphosphate <=> 2-(alpha-Hydroxyethyl)thiamine diphosphate + CO2 (R00014, EC 1.2.4.1). Catalysed by pyruvate dehydrogenase E1 component subunit beta: Pdhb (123676310).
  2-(alpha-Hydroxyethyl)thiamine diphosphate + Enzyme N6-(lipoyl)lysine <=> [Dihydrolipoyllysine-residue acetyltransferase] S-acetyldihydrolipoyllysine + Thiamin diphosphate (R03270, EC 1.2.4.1). Catalysed by pyruvate dehydrogenase E1 component subunit beta: Pdhb.
  [Dihydrolipoyllysine-residue acetyltransferase] S-acetyldihydrolipoyllysine <=> Acetyl-CoA + Enzyme N6-(dihydrolipoyl)lysine. Acetyl-CoA + Enzyme N6-(dihydrolipoyl)lysine <=> CoA + [Dihydrolipoyllysine-residue acetyltransferase] S-acetyldihydrolipoyllysine (R02569, EC 2.3.1.12). Catalysed by pyruvate dehydrogenase E2 component (dihydrolipoyllysine-residue acetyltransferase): muc (123682142).
  Acetyl-CoA + Oxaloacetate <=> Citrate. ATP + Citrate + CoA <=> ADP + Orthophosphate + Acetyl-CoA + Oxaloacetate (R00352, EC 2.3.3.8). Catalysed by ATP citrate (pro-S)-lyase: 123675602.
  Oxaloacetate => Phosphoenolpyruvate. GTP + Oxaloacetate <=> GDP + Phosphoenolpyruvate + CO2 (R00431, EC 4.1.1.32). Catalysed by phosphoenolpyruvate carboxykinase (GTP): 123680699.
  Oxaloacetate => Phosphoenolpyruvate. ITP + Oxaloacetate <=> IDP + Phosphoenolpyruvate + CO2 (R00726, EC 4.1.1.32). Catalysed by phosphoenolpyruvate carboxykinase (GTP): 123680699.
  Pyruvate => Oxaloacetate. ATP + Pyruvate + HCO3- <=> ADP + Orthophosphate + Oxaloacetate (R00344, EC 6.4.1.1). Catalysed by pyruvate carboxylase: 123684470.

## Modules complete in this genome
  Citrate cycle, first carbon oxidation, oxaloacetate => 2-oxoglutarate (M00010)
  Citrate cycle, second carbon oxidation, 2-oxoglutarate => oxaloacetate (M00011)
  Gluconeogenesis, oxaloacetate => fructose-6P (M00003)
